Pyrimidine synthesis in Methanobrevibacter smithii ATCC 35061
Subsystem of AGORA2 Methanobrevibacter smithii ATCC 35061, a genome-scale metabolic model of Methanobrevibacter smithii ATCC 35061, version 2.01. It holds 9 reactions and 11 genes.
Reactions are grouped by the subsystem they have in other AGORA2 strains.

reaction | equation | compartment | EC | gene rule | PMID
CBPS: Carbamoyl-Phosphate Synthase (Glutamine-Hydrolysing) | 2 ATP + L-glutamine + H2O + Bicarbonate → 2 ADP + Carbamoyl phosphate + L-glutamate + 2 H+ + phosphate | cytoplasm | 6.3.5.5 | 420247.6.472_1.peg or 420247.6.473_4.peg | -
ASPCT: aspartate carbamoyltransferase | L-aspartate + Carbamoyl phosphate → N-Carbamoyl-L-aspartate + H+ + phosphate | cytoplasm | 2.1.3.2 | 420247.6.1238_5.peg | -
DHORTS: Dihydroorotase | (S)-dihydroorotate + H2O ⇌ N-Carbamoyl-L-aspartate + H+ | cytoplasm | 3.5.2.3 | 420247.6.975_6.peg | -
CTPS2: CTP Synthase (Glutamine) | ATP + L-glutamine + H2O + UTP → ADP + CTP + L-glutamate + 2 H+ + phosphate | cytoplasm | 6.3.4.2 | 420247.6.145_19.peg | -
DHORDi: (S)-Dihydroorotateoxygen oxidoreductase | (S)-dihydroorotate + O2 → Hydrogen peroxide + Orotate | cytoplasm | 1.3.3.1 | peg.1040 and peg.1041 | -
OROTPT: Orotidine-5-phosphate pyrophosphate phosphoribosyltransferase | Orotate + 5-Phospho-alpha-D-ribose 1-diphosphate → Orotidine 5-phosphate + Diphosphate | cytoplasm | 2.4.2.10 | 420247.6.800_13.peg or 420247.6.863_13.peg | -
OMPDC: Orotidine-5-Phosphate Decarboxylase | H+ + Orotidine 5-phosphate → CO2 + UMP | cytoplasm | 4.1.1.23 | 420247.6.1581_14.peg | -
TMDK2: thymidine kinase GTPThymidine | GTP + Thymidine → dTMP + GDP + H+ | cytoplasm | 2.7.1.21 | - | -
YUMPS: yUMP synthetase | alpha-D-Ribose 5-phosphate + uracil ⇌ H2O + Pseudouridine 5-phosphate | cytoplasm | 4.2.1.70 | peg.852 | -